Organism: Ramularia collo-cygni. Proteins placed by automatic annotation (unreviewed entries).

Sub-pathway: AMP from IMP
Step 1 of 2: adenylosuccinate synthase (EC 6.3.4.4). Genes: RCC_07595 (A0A2D3V8H0)
  IMP + L-aspartate + GTP = N(6)-(1,2-dicarboxyethyl)-AMP + GDP + phosphate + 2 H(+) [RHEA:15753]
Step 2 of 2: adenylosuccinate lyase (EC 4.3.2.2). Genes: RCC_09736 (A0A2D3VKN7)
  N(6)-(1,2-dicarboxyethyl)-AMP = fumarate + AMP [RHEA:16853]
  (2S)-2-[5-amino-1-(5-phospho-beta-D-ribosyl)imidazole-4-carboxamido]succinate = 5-amino-1-(5-phospho-beta-D-ribosyl)imidazole-4-carboxamide + fumarate [RHEA:23920]

Pathway: AMP biosynthesis via de novo pathway (purine metabolism) in Ramularia collo-cygni.
